Quorum sensing - Flagellimonas aurea
KEGG pathway faw02024
Organism: Flagellimonas aurea (Prokaryotes > Bacteria > Bacteroidota > Flagellimonas)
Derived from the reference map by orthology, which does not show that the pathway is active here.
Only part of this genome's gene assignments is listed here.
Class: Cellular Processes > Cellular community - prokaryotes

[Genes]
* secA (ABWH94_09515): preprotein translocase subunit SecA [K03070; EC 7.4.2.8]
* secE (ABWH94_18905): preprotein translocase subunit SecE [K03073]
* secG (ABWH94_06440): preprotein translocase subunit SecG [K03075]
* secY (ABWH94_07660): preprotein translocase subunit SecY [K03076]
* ffh (ABWH94_07790): signal recognition particle subunit SRP54 [K03106; EC 3.6.5.4]
* ftsY (ABWH94_18655): fused signal recognition particle receptor [K03110]
* yajC (ABWH94_09240): preprotein translocase subunit YajC [K03210]
* yidC (ABWH94_17025): YidC/Oxa1 family membrane protein insertase [K03217]
* ABWH94_12800: thiol-activated cytolysin family protein [K11031]
* ribD (ABWH94_11545): diaminohydroxyphosphoribosylaminopyrimidine deaminase / 5-amino-6-(5-phosphoribosylamino)uracil reductase [K11752; EC 3.5.4.26, 1.1.1.193]
* secDF (ABWH94_08450): SecD/SecF fusion protein [K12257]
